Organism: Zostera marina
Source: MapMan bin assignment (PLAZA 5.0)

Regulatory nucleoporin (1):
Zosma03g20130

MapMan bin: Multi-process regulation > Programmed Cell Death (PCD) system > CPR5-CKI signalling pathway
Identifier: 27.2.9
Parent bin: Multi-process regulation > Programmed Cell Death (PCD) system
Child terms with annotated genes: Multi-process regulation > Programmed Cell Death (PCD) system > CPR5-CKI signalling pathway > regulatory nucleoporin (CPR5) (1)
